A KEGG organism pathway
Organism: Rhodoferax saidenbachensis (Prokaryotes > Bacteria > Betaproteobacteria > Rhodoferax)
Genes are placed on KEGG's reference pathway by orthology. The organism may not use every step.
Only part of this genome's gene assignments is listed here.

Genes
* ligA (RS694_09715): DNA ligase (NAD+) [K01972; EC 6.5.1.2]
* RS694_10080: DNA polymerase III subunit chi [K02339; EC 2.7.7.7]
* RS694_07430: DNA polymerase III, subunit gamma and tau [K02343; EC 2.7.7.7]
* RS694_14180: DNA mismatch repair protein MutS [K03555]

Name of this pathway: Mismatch repair - Rhodoferax saidenbachensis
KEGG pathway rsb03430
Class: Genetic Information Processing > Replication and repair
